Organism: Paenibacillus glucanolyticus. Proteins placed by automatic annotation (unreviewed entries).

Other members. Genes: AWU65_26225 (A0A163E4E5)

Pathway: methylamine degradation (one-carbon metabolism) in Paenibacillus glucanolyticus.
